EMBL GEMs Nitrosomonas eutropha C91: Murein Recycling
Organism: Nitrosomonas eutropha C91
28 reactions and 23 genes.
The model file names no subsystems; reactions are grouped by the subsystem or pathway that their identifiers have in BiGG, VMH, KEGG or MetaCyc, so a group may be only a fragment of its pathway.

reaction | equation | compartment | EC | gene rule | PMID
MDDEP3pp: Murein D,D-endopeptidase (murein5px4p) (periplasm) | H2O + Two disacharide linked murein units, pentapeptide crosslinked tetrapeptide (A2pm->D-ala) (middle of chain) => Two linked disacharide pentapeptide and tetrapeptide murein units (uncrosslinked, middle of chain) | periplasm | - | WP_011633352.1 | -
MDDEP4pp: Murein D,D-endopeptidase (murein4px4px4p) (periplasm) | H2O + Three disacharide linked murein units (tetrapeptide crosslinked tetrapeptide (A2pm->D-ala) & tetrapeptide corsslinked tetrapeptide (A2pm->D-ala)) (middle of chain) => Three disacharide linked murein units (tetrapeptide crosslinked tetrapeptide (A2pm->D-ala), one uncrosslinked tetrapaptide) (middle of chain) | periplasm | - | WP_011633352.1 | -
MLTGY4pp: Murein lytic transglycosylase (murein4px4p4p) (periplasm) | Three disacharide linked murein units (tetrapeptide crosslinked tetrapeptide (A2pm->D-ala), one uncrosslinked tetrapaptide) (middle of chain) => N-Acetyl-D-glucosamine(anhydrous)N-Acetylmuramyl-tetrapeptide + Two disacharide linked murein units, tetrapeptide corsslinked tetrapeptide (A2pm->D-ala) (middle of chain) | periplasm | - | WP_011633419.1 or WP_011633620.1 or WP_011633756.1 or WP_011634318.1 or WP_011634734.1 or WP_011635438.1 or WP_011635446.1 | -
AGM4PApp: N-Acetyl-D-glucosamine(anhydrous)N-Acetylmuramyl-tetrapeptide amidase (periplasm) | N-Acetyl-D-glucosamine(anhydrous)N-Acetylmuramyl-tetrapeptide + H2O => L-alanine-D-glutamate-meso-2,6-diaminoheptanedioate-D-alanine + N-Acetyl-D-glucosamine(anhydrous)N-Acetylmuramic acid | periplasm | - | WP_011634930.1 | -
4PEPTabcpp: Tetrapeptide (LalaDgluMdapDala) transport via ABC system (periplasm) | ATP [cytosol] + H2O [cytosol] + L-alanine-D-glutamate-meso-2,6-diaminoheptanedioate-D-alanine [periplasm] => L-alanine-D-glutamate-meso-2,6-diaminoheptanedioate-D-alanine [cytosol] + ADP [cytosol] + H+ [cytosol] + Phosphate [cytosol] | several | - | - | -
UM4PL: UDP-N-acetylmuramate:L-alanyl-gamma-D-glutamyl-meso-diaminopimelate-D-alanine ligase | L-alanine-D-glutamate-meso-2,6-diaminoheptanedioate-D-alanine + ATP + UDP-N-acetylmuramate => ADP + H+ + Phosphate + UDP-N-acetylmuramoyl-L-alanyl-D-gamma-glutamyl-meso-2,6-diaminopimelate-D-alanine | cytosol | - | WP_011633764.1 | -
UM4PCP: UDP-N-acetylmuramoyl-L-alanyl-D-gamma-glutamyl-meso-2,6-diaminopimelate-D-alanine L,D-carboxypeptidase | H2O + UDP-N-acetylmuramoyl-L-alanyl-D-gamma-glutamyl-meso-2,6-diaminopimelate-D-alanine => D-Alanine + UDP-N-acetylmuramoyl-L-alanyl-D-gamma-glutamyl-meso-2,6-diaminopimelate | cytosol | - | - | -
AGMt2pp: GlcNAc-anhMurNAc transport in via proton symport (periplasm) | N-Acetyl-D-glucosamine(anhydrous)N-Acetylmuramic acid [periplasm] + H+ [periplasm] => N-Acetyl-D-glucosamine(anhydrous)N-Acetylmuramic acid [cytosol] + H+ [cytosol] | several | - | WP_049753149.1 | -
AGMH: N-Acetyl-D-glucosamine(anhydrous)N-Acetylmuramyl beta -1,4-N-acetylglucosaminidase | N-Acetyl-D-glucosamine(anhydrous)N-Acetylmuramic acid + H2O => N-Acetyl-D-glucosamine + 1,6-anhydrous-N-Acetylmuramate | cytosol | - | WP_011634071.1 or WP_011634363.1 or WP_011634814.1 | -
ACGAMK: N-acetylglucosamine kinase | N-Acetyl-D-glucosamine + ATP => N-Acetyl-D-glucosamine 6-phosphate + ADP + H+ | cytosol | 2.7.1.59 | - | -
ANHMK: 1,6-anhydrous-N-Acetylmuramate kinase | 1,6-anhydrous-N-Acetylmuramate + ATP + H2O => N-acetylmuramate 6-phosphate + ADP + H+ | cytosol | - | WP_011634593.1 | -
AGM4Pt2pp: GlcNAc-anhMurNAc tetrapeptide transport in via proton symport (periplasm) | N-Acetyl-D-glucosamine(anhydrous)N-Acetylmuramyl-tetrapeptide [periplasm] + H+ [periplasm] => N-Acetyl-D-glucosamine(anhydrous)N-Acetylmuramyl-tetrapeptide [cytosol] + H+ [cytosol] | several | - | WP_049753149.1 | -
AGM4PA: N-Acetyl-D-glucosamine(anhydrous)N-Acetylmuramyl-tetrapeptide amidase | N-Acetyl-D-glucosamine(anhydrous)N-Acetylmuramyl-tetrapeptide + H2O => L-alanine-D-glutamate-meso-2,6-diaminoheptanedioate-D-alanine + N-Acetyl-D-glucosamine(anhydrous)N-Acetylmuramic acid | cytosol | - | WP_011633652.1 | -
AGM4PH: N-Acetyl-D-glucosamine(anhydrous)N-Acetylmuramyl-tetrapeptide beta -1,4-N-acetylglucosaminidase | N-Acetyl-D-glucosamine(anhydrous)N-Acetylmuramyl-tetrapeptide + H2O => N-Acetyl-D-glucosamine + 1,6-anhydrous-N-Acetylmuramyl-tetrapeptide | cytosol | - | WP_011634071.1 or WP_011634363.1 or WP_011634814.1 | -
AM4PA: Anhydrous-N-Acetylmuramyl-tetrapeptide amidase | 1,6-anhydrous-N-Acetylmuramyl-tetrapeptide + H2O => L-alanine-D-glutamate-meso-2,6-diaminoheptanedioate-D-alanine + 1,6-anhydrous-N-Acetylmuramate | cytosol | - | WP_011633652.1 | -
MDDEP1pp: Murein D,D-endopeptidase (murein4px4p) (periplasm) | H2O + Two disacharide linked murein units, tetrapeptide corsslinked tetrapeptide (A2pm->D-ala) (middle of chain) => Two linked disacharide tetrapeptide murein units (uncrosslinked, middle of chain) | periplasm | - | WP_011633352.1 | -
MLTGY1pp: Murein lytic transglycosylase (murein4p4p) (periplasm) | Two linked disacharide tetrapeptide murein units (uncrosslinked, middle of chain) => 2 N-Acetyl-D-glucosamine(anhydrous)N-Acetylmuramyl-tetrapeptide | periplasm | - | WP_011633419.1 or WP_011633620.1 or WP_011633756.1 or WP_011634318.1 or WP_011634734.1 or WP_011635438.1 or WP_011635446.1 | -
MLDEP1pp: Murein L,D-endopeptidase (murein3px3p) (periplasm) | H2O + Two disacharide linked murein units, tripeptide crosslinked tripeptide (A2pm->A2pm) (middle of chain) => Two linked disacharide tripeptide murein units (uncrosslinked, middle of chain) | periplasm | - | WP_011633160.1 or WP_011634002.1 or WP_011634433.1 or WP_011634580.1 or WP_011635029.1 or WP_011635331.1 or WP_011635383.1 | -
MLTGY3pp: Murein lytic transglycosylase (murein3p3p) (periplasm) | Two linked disacharide tripeptide murein units (uncrosslinked, middle of chain) => 2 N-Acetyl-D-glucosamine(anhydrous)N-Acetylmuramyl-tripeptide | periplasm | - | WP_011633419.1 or WP_011633620.1 or WP_011633756.1 or WP_011634318.1 or WP_011634734.1 or WP_011635438.1 or WP_011635446.1 | -
AGM3PApp: N-Acetyl-D-glucosamine(anhydrous)N-Acetylmuramyl-tripeptide amidase (periplasm) | N-Acetyl-D-glucosamine(anhydrous)N-Acetylmuramyl-tripeptide + H2O => L-alanine-D-glutamate-meso-2,6-diaminoheptanedioate + N-Acetyl-D-glucosamine(anhydrous)N-Acetylmuramic acid | periplasm | - | WP_011634930.1 | -
3PEPTabcpp: Tripeptide (LalaDgluMdap) transport via ABC system (periplasm) | ATP [cytosol] + H2O [cytosol] + L-alanine-D-glutamate-meso-2,6-diaminoheptanedioate [periplasm] => L-alanine-D-glutamate-meso-2,6-diaminoheptanedioate [cytosol] + ADP [cytosol] + H+ [cytosol] + Phosphate [cytosol] | several | - | - | -
UM3PL: UDP-N-acetylmuramate:L-alanyl-gamma-D-glutamyl-meso-diaminopimelate ligase | L-alanine-D-glutamate-meso-2,6-diaminoheptanedioate + ATP + UDP-N-acetylmuramate => ADP + H+ + Phosphate + UDP-N-acetylmuramoyl-L-alanyl-D-gamma-glutamyl-meso-2,6-diaminopimelate | cytosol | - | WP_011633764.1 | -
AGM3Pt2pp: GlcNAc-anhMurNAc tripeptide transport in via proton symport (periplasm) | N-Acetyl-D-glucosamine(anhydrous)N-Acetylmuramyl-tripeptide [periplasm] + H+ [periplasm] => N-Acetyl-D-glucosamine(anhydrous)N-Acetylmuramyl-tripeptide [cytosol] + H+ [cytosol] | several | - | WP_049753149.1 | -
AGM3PA: N-Acetyl-D-glucosamine(anhydrous)N-Acetylmuramyl-tripeptide amidase | N-Acetyl-D-glucosamine(anhydrous)N-Acetylmuramyl-tripeptide + H2O => L-alanine-D-glutamate-meso-2,6-diaminoheptanedioate + N-Acetyl-D-glucosamine(anhydrous)N-Acetylmuramic acid | cytosol | - | WP_011633652.1 | -
AGM3PH: N-Acetyl-D-glucosamine(anhydrous)N-Acetylmuramyl-tripeptide beta -1,4-N-acetylglucosaminidase | N-Acetyl-D-glucosamine(anhydrous)N-Acetylmuramyl-tripeptide + H2O => N-Acetyl-D-glucosamine + 1,6-anhydrous-N-Acetylmuramyl-tripeptide | cytosol | - | WP_011634071.1 or WP_011634363.1 or WP_011634814.1 | -
AM3PA: Anhydrous-N-Acetylmuramyl-tripeptide amidase | 1,6-anhydrous-N-Acetylmuramyl-tripeptide + H2O => L-alanine-D-glutamate-meso-2,6-diaminoheptanedioate + 1,6-anhydrous-N-Acetylmuramate | cytosol | - | WP_011633652.1 | -
MLDEP2pp: Murein L,D-endopeptidase (murein5px3p) (periplasm) | H2O + Two disacharide linked murein units, pentapeptide corsslinked tripeptide (A2pm->A2pm) (middle of chain) => Two linked disacharide pentapeptide and tripeptide murein units (uncrosslinked, middle of chain) | periplasm | - | WP_011633160.1 or WP_011634002.1 or WP_011634433.1 or WP_011634580.1 or WP_011635029.1 or WP_011635331.1 or WP_011635383.1 | -
MLTGY2pp: Murein lytic transglycosylase (murein4p3p) (periplasm) | Two linked disacharide tetrapeptide and tripeptide murein units (uncrosslinked, middle of chain) => N-Acetyl-D-glucosamine(anhydrous)N-Acetylmuramyl-tripeptide + N-Acetyl-D-glucosamine(anhydrous)N-Acetylmuramyl-tetrapeptide | periplasm | - | WP_011633419.1 or WP_011633620.1 or WP_011633756.1 or WP_011634318.1 or WP_011634734.1 or WP_011635438.1 or WP_011635446.1 | -